Pyridoxal 5'-phosphate salvage in Plenodomus tracheiphilus IPT5

Class: Cofactor metabolism. Proteins placed by automatic annotation (unreviewed entries).

Sub-pathway: pyridoxal 5'-phosphate from pyridoxine 5'-phosphate
Step 1 of 1: pyridoxal 5'-phosphate synthase (EC 1.4.3.5). Genes: T440DRAFT_464030 (A0A6A7BJS7)
  pyridoxine 5'-phosphate + O2 = pyridoxal 5'-phosphate + H2O2 [RHEA:15149]
  pyridoxamine 5'-phosphate + O2 + H2O = pyridoxal 5'-phosphate + H2O2 + NH4(+) [RHEA:15817]
